Pathway: Pentose and glucuronate interconversions - Microbacterium albipurpureum
KEGG pathway malp00040
Organism: Microbacterium albipurpureum (Prokaryotes > Bacteria > Actinomycetota > Microbacterium)
Projected from a reference pathway through KEGG orthologs, so not all of it need apply to this organism.
Class: Metabolism > Carbohydrate metabolism

[Reactions]
UDP-glucose <=> UDP-glucuronate. UDP-glucose + H2O + 2 NAD+ <=> UDP-glucuronate + 2 NADH + 2 H+ (R00286, EC 1.1.1.22). Catalysed by UDPglucose 6-dehydrogenase: QSU92_12190.
D-Xylulose <=> D-Xylulose 5-phosphate. ATP + D-Xylulose <=> ADP + D-Xylulose 5-phosphate (R01639, EC 2.7.1.17). Catalysed by xylulokinase: xylB (QSU92_06610), QSU92_07445.
D-Glucose 1-phosphate => UDP-glucose. UTP + D-Glucose 1-phosphate <=> Diphosphate + UDP-glucose (R00289, EC 2.7.7.9). Catalysed by UTP--glucose-1-phosphate uridylyltransferase: QSU92_02585.
D-Fructuronate <=> D-Mannonate. D-Mannonate + NAD+ <=> D-Fructuronate + NADH + H+ (R02454, EC 1.1.1.57). Catalysed by fructuronate reductase: QSU92_06685.
D-Mannonate <=> 2-Dehydro-3-deoxy-D-gluconate. D-Mannonate <=> 2-Dehydro-3-deoxy-D-gluconate + H2O (R05606, EC 4.2.1.8). Catalysed by mannonate dehydratase: QSU92_06645, QSU92_06690.
3-Dehydro-L-gulonate => 3-Dehydro-L-gulonate 6-phosphate. 3-Dehydro-L-gulonate + ATP <=> 3-Dehydro-L-gulonate 6-phosphate + ADP (R07127, EC 2.7.1.53). Catalysed by L-xylulokinase: QSU92_07515.
L-Xylulose <=> L-Xylulose 5-phosphate. ATP + L-Xylulose <=> ADP + L-Xylulose 5-phosphate (R01901, EC 2.7.1.53). Catalysed by L-xylulokinase: QSU92_07515.
L-Xylulose <=> L-Xylulose 1-phosphate. ATP + L-Xylulose <=> ADP + L-Xylulose 1-phosphate (R01902, EC 2.7.1.5). Catalysed by rhamnulokinase: QSU92_07260.
L-Xylulose <=> L-Lyxose (R01906, EC 5.3.1.-). Catalysed by L-rhamnose isomerase / sugar isomerase: rhaI (QSU92_07270).
D-Xylose <=> D-Xylulose (R01432, EC 5.3.1.5). Catalysed by xylose isomerase: xylA (QSU92_06615).
Xylitol => D-Xylose. Xylitol + Oxygen <=> D-Xylose + Hydrogen peroxide (R07152, EC 1.1.3.41). Catalysed by alditol oxidase: QSU92_05170.
2-Dehydro-3-deoxy-D-gluconate <=> (4S)-4,6-Dihydroxy-2,5-dioxohexanoate. 2-Dehydro-3-deoxy-D-gluconate + NAD+ <=> (4S)-4,6-Dihydroxy-2,5-dioxohexanoate + NADH + H+ (R01542, EC 1.1.1.127). Catalysed by 2-dehydro-3-deoxy-D-gluconate 5-dehydrogenase: QSU92_07605.
D-Ribulose 5-phosphate <=> D-Xylulose 5-phosphate (R01529, EC 5.1.3.1). Catalysed by ribulose-phosphate 3-epimerase: rpe (QSU92_17050).
D-Ribulose <=> D-Ribulose 5-phosphate. ATP + D-Ribulose <=> ADP + D-Ribulose 5-phosphate (R01526, EC 2.7.1.47). Catalysed by D-ribulokinase: QSU92_07440.
L-Arabinose <=> L-Ribulose (R01761, EC 5.3.1.4). Catalysed by L-arabinose isomerase: araA (QSU92_05065).
